Organism: Eucalyptus grandis
Source: PlantRegMap (part 1 of 2)
Method: promoter scan with the factor's binding motif, no further support

Genes with the motif in their promoter (3312):
Eucgr.A00005, Eucgr.A00017, Eucgr.A00030, Eucgr.A00036, Eucgr.A00037, Eucgr.A00093, Eucgr.A00101, Eucgr.A00103, Eucgr.A00117, Eucgr.A00128, Eucgr.A00135, Eucgr.A00144, Eucgr.A00159, Eucgr.A00206, Eucgr.A00213, Eucgr.A00216, Eucgr.A00225, Eucgr.A00238, Eucgr.A00256, Eucgr.A00271, Eucgr.A00298, Eucgr.A00335, Eucgr.A00339, Eucgr.A00347, Eucgr.A00352,
Eucgr.A00356, Eucgr.A00377, Eucgr.A00382, Eucgr.A00393, Eucgr.A00406, Eucgr.A00409, Eucgr.A00428, Eucgr.A00447, Eucgr.A00470, Eucgr.A00474, Eucgr.A00507, Eucgr.A00509, Eucgr.A00518, Eucgr.A00525, Eucgr.A00532, Eucgr.A00534, Eucgr.A00543, Eucgr.A00550, Eucgr.A00558, Eucgr.A00566, Eucgr.A00575, Eucgr.A00593, Eucgr.A00641, Eucgr.A00655, Eucgr.A00676,
Eucgr.A00694, Eucgr.A00704, Eucgr.A00717, Eucgr.A00766, Eucgr.A00840, Eucgr.A00860, Eucgr.A00886, Eucgr.A00888, Eucgr.A00951, Eucgr.A00963, Eucgr.A00964, Eucgr.A00990, Eucgr.A00993, Eucgr.A00997, Eucgr.A01052, Eucgr.A01056, Eucgr.A01099, Eucgr.A01120, Eucgr.A01155, Eucgr.A01167, Eucgr.A01181, Eucgr.A01201, Eucgr.A01221, Eucgr.A01228, Eucgr.A01238,
Eucgr.A01252, Eucgr.A01258, Eucgr.A01260, Eucgr.A01269, Eucgr.A01301, Eucgr.A01315, Eucgr.A01322, Eucgr.A01333, Eucgr.A01339, Eucgr.A01341, Eucgr.A01347, Eucgr.A01369, Eucgr.A01371, Eucgr.A01410, Eucgr.A01418, Eucgr.A01447, Eucgr.A01455, Eucgr.A01461, Eucgr.A01471, Eucgr.A01474, Eucgr.A01495, Eucgr.A01498, Eucgr.A01512, Eucgr.A01518, Eucgr.A01523,
Eucgr.A01529, Eucgr.A01541, Eucgr.A01546, Eucgr.A01561, Eucgr.A01570, Eucgr.A01595, Eucgr.A01600, Eucgr.A01661, Eucgr.A01690, Eucgr.A01724, Eucgr.A01732, Eucgr.A01750, Eucgr.A01793, Eucgr.A01798, Eucgr.A01799, Eucgr.A01802, Eucgr.A01803, Eucgr.A01813, Eucgr.A01828, Eucgr.A01835, Eucgr.A01837, Eucgr.A01862, Eucgr.A01864, Eucgr.A01880, Eucgr.A01902,
Eucgr.A01905, Eucgr.A01919, Eucgr.A01933, Eucgr.A01942, Eucgr.A01948, Eucgr.A01961, Eucgr.A02003, Eucgr.A02021, Eucgr.A02027, Eucgr.A02040, Eucgr.A02047, Eucgr.A02072, Eucgr.A02077, Eucgr.A02090, Eucgr.A02106, Eucgr.A02116, Eucgr.A02118, Eucgr.A02129, Eucgr.A02141, Eucgr.A02150, Eucgr.A02151, Eucgr.A02171, Eucgr.A02184, Eucgr.A02203, Eucgr.A02228,
Eucgr.A02240, Eucgr.A02247, Eucgr.A02248, Eucgr.A02249, Eucgr.A02255, Eucgr.A02296, Eucgr.A02309, Eucgr.A02312, Eucgr.A02333, Eucgr.A02337, Eucgr.A02342, Eucgr.A02361, Eucgr.A02367, Eucgr.A02378, Eucgr.A02384, Eucgr.A02390, Eucgr.A02403, Eucgr.A02414, Eucgr.A02437, Eucgr.A02439, Eucgr.A02447, Eucgr.A02454, Eucgr.A02467, Eucgr.A02470, Eucgr.A02491,
Eucgr.A02499, Eucgr.A02510, Eucgr.A02524, Eucgr.A02531, Eucgr.A02623, Eucgr.A02665, Eucgr.A02713, Eucgr.A02743, Eucgr.A02746, Eucgr.A02770, Eucgr.A02782, Eucgr.A02790, Eucgr.A02802, Eucgr.A02829, Eucgr.A02845, Eucgr.A02847, Eucgr.A02849, Eucgr.A02854, Eucgr.A02860, Eucgr.A02882, Eucgr.A02891, Eucgr.A02896, Eucgr.A02899, Eucgr.A02904, Eucgr.A02923,
Eucgr.A02928, Eucgr.A02931, Eucgr.A02959, Eucgr.A02963, Eucgr.A02968, Eucgr.A02969, Eucgr.B00005, Eucgr.B00034, Eucgr.B00043, Eucgr.B00050, Eucgr.B00057, Eucgr.B00098, Eucgr.B00121, Eucgr.B00129, Eucgr.B00137, Eucgr.B00170, Eucgr.B00176, Eucgr.B00214, Eucgr.B00238, Eucgr.B00240, Eucgr.B00243, Eucgr.B00244, Eucgr.B00248, Eucgr.B00254, Eucgr.B00256,
Eucgr.B00258, Eucgr.B00282, Eucgr.B00287, Eucgr.B00299, Eucgr.B00336, Eucgr.B00343, Eucgr.B00344, Eucgr.B00353, Eucgr.B00373, Eucgr.B00390, Eucgr.B00392, Eucgr.B00399, Eucgr.B00453, Eucgr.B00470, Eucgr.B00494, Eucgr.B00496, Eucgr.B00505, Eucgr.B00508, Eucgr.B00514, Eucgr.B00517, Eucgr.B00524, Eucgr.B00532, Eucgr.B00552, Eucgr.B00562, Eucgr.B00571,
Eucgr.B00586, Eucgr.B00589, Eucgr.B00592, Eucgr.B00607, Eucgr.B00616, Eucgr.B00636, Eucgr.B00637, Eucgr.B00669, Eucgr.B00672, Eucgr.B00677, Eucgr.B00692, Eucgr.B00701, Eucgr.B00703, Eucgr.B00720, Eucgr.B00734, Eucgr.B00762, Eucgr.B00830, Eucgr.B00836, Eucgr.B00853, Eucgr.B00873, Eucgr.B00901, Eucgr.B00904, Eucgr.B00905, Eucgr.B00919, Eucgr.B00927,
Eucgr.B00942, Eucgr.B00943, Eucgr.B00950, Eucgr.B00955, Eucgr.B00978, Eucgr.B00990, Eucgr.B00992, Eucgr.B01003, Eucgr.B01023, Eucgr.B01024, Eucgr.B01031, Eucgr.B01047, Eucgr.B01112, Eucgr.B01113, Eucgr.B01136, Eucgr.B01137, Eucgr.B01149, Eucgr.B01153, Eucgr.B01162, Eucgr.B01176, Eucgr.B01189, Eucgr.B01210, Eucgr.B01228, Eucgr.B01240, Eucgr.B01256,
Eucgr.B01264, Eucgr.B01269, Eucgr.B01274, Eucgr.B01280, Eucgr.B01308, Eucgr.B01309, Eucgr.B01320, Eucgr.B01323, Eucgr.B01324, Eucgr.B01355, Eucgr.B01382, Eucgr.B01397, Eucgr.B01434, Eucgr.B01444, Eucgr.B01459, Eucgr.B01480, Eucgr.B01513, Eucgr.B01529, Eucgr.B01555, Eucgr.B01557, Eucgr.B01566, Eucgr.B01574, Eucgr.B01579, Eucgr.B01580, Eucgr.B01588,
Eucgr.B01614, Eucgr.B01645, Eucgr.B01665, Eucgr.B01707, Eucgr.B01712, Eucgr.B01742, Eucgr.B01750, Eucgr.B01754, Eucgr.B01762, Eucgr.B01773, Eucgr.B01797, Eucgr.B01815, Eucgr.B01821, Eucgr.B01845, Eucgr.B01848, Eucgr.B01855, Eucgr.B01887, Eucgr.B01892, Eucgr.B01912, Eucgr.B01978, Eucgr.B01989, Eucgr.B02014, Eucgr.B02038, Eucgr.B02063, Eucgr.B02077,
Eucgr.B02083, Eucgr.B02095, Eucgr.B02100, Eucgr.B02106, Eucgr.B02115, Eucgr.B02130, Eucgr.B02132, Eucgr.B02155, Eucgr.B02169, Eucgr.B02173, Eucgr.B02222, Eucgr.B02238, Eucgr.B02240, Eucgr.B02246, Eucgr.B02268, Eucgr.B02282, Eucgr.B02289, Eucgr.B02297, Eucgr.B02303, Eucgr.B02317, Eucgr.B02321, Eucgr.B02327, Eucgr.B02335, Eucgr.B02339, Eucgr.B02346,
Eucgr.B02347, Eucgr.B02352, Eucgr.B02358, Eucgr.B02363, Eucgr.B02377, Eucgr.B02380, Eucgr.B02383, Eucgr.B02388, Eucgr.B02409, Eucgr.B02435, Eucgr.B02461, Eucgr.B02473, Eucgr.B02494, Eucgr.B02503, Eucgr.B02504, Eucgr.B02509, Eucgr.B02527, Eucgr.B02534, Eucgr.B02541, Eucgr.B02554, Eucgr.B02566, Eucgr.B02571, Eucgr.B02587, Eucgr.B02593, Eucgr.B02606,
Eucgr.B02618, Eucgr.B02622, Eucgr.B02640, Eucgr.B02651, Eucgr.B02660, Eucgr.B02661, Eucgr.B02666, Eucgr.B02667, Eucgr.B02675, Eucgr.B02683, Eucgr.B02699, Eucgr.B02730, Eucgr.B02733, Eucgr.B02735, Eucgr.B02746, Eucgr.B02764, Eucgr.B02783, Eucgr.B02793, Eucgr.B02800, Eucgr.B02802, Eucgr.B02814, Eucgr.B02854, Eucgr.B02859, Eucgr.B02866, Eucgr.B02869,
Eucgr.B02878, Eucgr.B02881, Eucgr.B02891, Eucgr.B02898, Eucgr.B02940, Eucgr.B02948, Eucgr.B02952, Eucgr.B03000, Eucgr.B03013, Eucgr.B03018, Eucgr.B03053, Eucgr.B03061, Eucgr.B03079, Eucgr.B03087, Eucgr.B03106, Eucgr.B03113, Eucgr.B03138, Eucgr.B03139, Eucgr.B03143, Eucgr.B03155, Eucgr.B03173, Eucgr.B03199, Eucgr.B03225, Eucgr.B03229, Eucgr.B03231,
Eucgr.B03269, Eucgr.B03278, Eucgr.B03284, Eucgr.B03309, Eucgr.B03324, Eucgr.B03339, Eucgr.B03362, Eucgr.B03390, Eucgr.B03415, Eucgr.B03426, Eucgr.B03429, Eucgr.B03435, Eucgr.B03454, Eucgr.B03458, Eucgr.B03476, Eucgr.B03482, Eucgr.B03512, Eucgr.B03519, Eucgr.B03525, Eucgr.B03531, Eucgr.B03532, Eucgr.B03551, Eucgr.B03556, Eucgr.B03562, Eucgr.B03566,
Eucgr.B03567, Eucgr.B03577, Eucgr.B03584, Eucgr.B03599, Eucgr.B03604, Eucgr.B03641, Eucgr.B03649, Eucgr.B03668, Eucgr.B03675, Eucgr.B03685, Eucgr.B03695, Eucgr.B03728, Eucgr.B03731, Eucgr.B03746, Eucgr.B03757, Eucgr.B03761, Eucgr.B03768, Eucgr.B03780, Eucgr.B03795, Eucgr.B03806, Eucgr.B03812, Eucgr.B03817, Eucgr.B03823, Eucgr.B03844, Eucgr.B03845,
Eucgr.B03862, Eucgr.B03870, Eucgr.B03873, Eucgr.B03874, Eucgr.B03876, Eucgr.B03885, Eucgr.B03891, Eucgr.B03901, Eucgr.B03915, Eucgr.B03931, Eucgr.B03947, Eucgr.B03952, Eucgr.B03969, Eucgr.B03990, Eucgr.B04000, Eucgr.B04001, Eucgr.B04004, Eucgr.C00018, Eucgr.C00022, Eucgr.C00035, Eucgr.C00044, Eucgr.C00056, Eucgr.C00069, Eucgr.C00072, Eucgr.C00077,
Eucgr.C00115, Eucgr.C00131, Eucgr.C00141, Eucgr.C00146, Eucgr.C00154, Eucgr.C00182, Eucgr.C00183, Eucgr.C00189, Eucgr.C00199, Eucgr.C00201, Eucgr.C00205, Eucgr.C00206, Eucgr.C00213, Eucgr.C00247, Eucgr.C00251, Eucgr.C00331, Eucgr.C00332, Eucgr.C00344, Eucgr.C00351, Eucgr.C00380, Eucgr.C00387, Eucgr.C00389, Eucgr.C00392, Eucgr.C00394, Eucgr.C00408,
Eucgr.C00460, Eucgr.C00485, Eucgr.C00488, Eucgr.C00496, Eucgr.C00538, Eucgr.C00544, Eucgr.C00555, Eucgr.C00557, Eucgr.C00561, Eucgr.C00586, Eucgr.C00601, Eucgr.C00608, Eucgr.C00609, Eucgr.C00614, Eucgr.C00615, Eucgr.C00619, Eucgr.C00620, Eucgr.C00622, Eucgr.C00626, Eucgr.C00635, Eucgr.C00637, Eucgr.C00648, Eucgr.C00709, Eucgr.C00712, Eucgr.C00720,
Eucgr.C00739, Eucgr.C00751, Eucgr.C00774, Eucgr.C00785, Eucgr.C00837, Eucgr.C00843, Eucgr.C00855, Eucgr.C00861, Eucgr.C00866, Eucgr.C00874, Eucgr.C00893, Eucgr.C00895, Eucgr.C00915, Eucgr.C00917, Eucgr.C00920, Eucgr.C00921, Eucgr.C00926, Eucgr.C00929, Eucgr.C00932, Eucgr.C00933, Eucgr.C00947, Eucgr.C00961, Eucgr.C00970, Eucgr.C00974, Eucgr.C00975,
Eucgr.C00981, Eucgr.C00988, Eucgr.C00989, Eucgr.C00990, Eucgr.C01003, Eucgr.C01010, Eucgr.C01013, Eucgr.C01031, Eucgr.C01041, Eucgr.C01045, Eucgr.C01064, Eucgr.C01068, Eucgr.C01069, Eucgr.C01071, Eucgr.C01089, Eucgr.C01106, Eucgr.C01112, Eucgr.C01117, Eucgr.C01121, Eucgr.C01138, Eucgr.C01176, Eucgr.C01183, Eucgr.C01186, Eucgr.C01204, Eucgr.C01206,
Eucgr.C01217, Eucgr.C01225, Eucgr.C01234, Eucgr.C01237, Eucgr.C01242, Eucgr.C01266, Eucgr.C01267, Eucgr.C01269, Eucgr.C01281, Eucgr.C01293, Eucgr.C01310, Eucgr.C01332, Eucgr.C01334, Eucgr.C01348, Eucgr.C01355, Eucgr.C01379, Eucgr.C01387, Eucgr.C01404, Eucgr.C01405, Eucgr.C01409, Eucgr.C01410, Eucgr.C01413, Eucgr.C01437, Eucgr.C01459, Eucgr.C01483,
Eucgr.C01484, Eucgr.C01497, Eucgr.C01513, Eucgr.C01514, Eucgr.C01521, Eucgr.C01524, Eucgr.C01526, Eucgr.C01582, Eucgr.C01587, Eucgr.C01623, Eucgr.C01628, Eucgr.C01632, Eucgr.C01642, Eucgr.C01644, Eucgr.C01651, Eucgr.C01652, Eucgr.C01679, Eucgr.C01690, Eucgr.C01694, Eucgr.C01701, Eucgr.C01735, Eucgr.C01746, Eucgr.C01767, Eucgr.C01768, Eucgr.C01790,
Eucgr.C01814, Eucgr.C01815, Eucgr.C01843, Eucgr.C01857, Eucgr.C01882, Eucgr.C01884, Eucgr.C01938, Eucgr.C01955, Eucgr.C01960, Eucgr.C01974, Eucgr.C02019, Eucgr.C02031, Eucgr.C02037, Eucgr.C02045, Eucgr.C02078, Eucgr.C02094, Eucgr.C02115, Eucgr.C02142, Eucgr.C02173, Eucgr.C02190, Eucgr.C02193, Eucgr.C02202, Eucgr.C02213, Eucgr.C02216, Eucgr.C02226,
Eucgr.C02252, Eucgr.C02260, Eucgr.C02274, Eucgr.C02295, Eucgr.C02307, Eucgr.C02320, Eucgr.C02329, Eucgr.C02351, Eucgr.C02364, Eucgr.C02388, Eucgr.C02393, Eucgr.C02420, Eucgr.C02465, Eucgr.C02481, Eucgr.C02495, Eucgr.C02508, Eucgr.C02516, Eucgr.C02521, Eucgr.C02538, Eucgr.C02545, Eucgr.C02582, Eucgr.C02592, Eucgr.C02594, Eucgr.C02619, Eucgr.C02644,
Eucgr.C02665, Eucgr.C02690, Eucgr.C02692, Eucgr.C02705, Eucgr.C02716, Eucgr.C02721, Eucgr.C02730, Eucgr.C02734, Eucgr.C02751, Eucgr.C02758, Eucgr.C02761, Eucgr.C02762, Eucgr.C02763, Eucgr.C02781, Eucgr.C02783, Eucgr.C02787, Eucgr.C02798, Eucgr.C02805, Eucgr.C02806, Eucgr.C02829, Eucgr.C02881, Eucgr.C02882, Eucgr.C02886, Eucgr.C02894, Eucgr.C02909,
Eucgr.C02924, Eucgr.C02935, Eucgr.C02949, Eucgr.C02957, Eucgr.C02967, Eucgr.C02974, Eucgr.C02990, Eucgr.C02996, Eucgr.C03023, Eucgr.C03055, Eucgr.C03064, Eucgr.C03077, Eucgr.C03080, Eucgr.C03091, Eucgr.C03098, Eucgr.C03101, Eucgr.C03102, Eucgr.C03105, Eucgr.C03109, Eucgr.C03123, Eucgr.C03126, Eucgr.C03129, Eucgr.C03143, Eucgr.C03157, Eucgr.C03158,
Eucgr.C03168, Eucgr.C03177, Eucgr.C03178, Eucgr.C03196, Eucgr.C03197, Eucgr.C03200, Eucgr.C03236, Eucgr.C03245, Eucgr.C03246, Eucgr.C03248, Eucgr.C03257, Eucgr.C03277, Eucgr.C03300, Eucgr.C03305, Eucgr.C03309, Eucgr.C03352, Eucgr.C03402, Eucgr.C03408, Eucgr.C03413, Eucgr.C03423, Eucgr.C03440, Eucgr.C03441, Eucgr.C03532, Eucgr.C03534, Eucgr.C03561,
Eucgr.C03569, Eucgr.C03645, Eucgr.C03658, Eucgr.C03663, Eucgr.C03665, Eucgr.C03669, Eucgr.C03671, Eucgr.C03677, Eucgr.C03686, Eucgr.C03697, Eucgr.C03701, Eucgr.C03704, Eucgr.C03708, Eucgr.C03714, Eucgr.C03746, Eucgr.C03779, Eucgr.C03791, Eucgr.C03807, Eucgr.C03817, Eucgr.C03818, Eucgr.C03844, Eucgr.C03846, Eucgr.C03849, Eucgr.C03851, Eucgr.C03896,
Eucgr.C03942, Eucgr.C03965, Eucgr.C03994, Eucgr.C04007, Eucgr.C04019, Eucgr.C04038, Eucgr.C04056, Eucgr.C04065, Eucgr.C04076, Eucgr.C04090, Eucgr.C04092, Eucgr.C04095, Eucgr.C04131, Eucgr.C04142, Eucgr.C04149, Eucgr.C04156, Eucgr.C04173, Eucgr.C04176, Eucgr.C04185, Eucgr.C04186, Eucgr.C04214, Eucgr.C04236, Eucgr.C04252, Eucgr.C04286, Eucgr.C04290,
Eucgr.C04301, Eucgr.C04303, Eucgr.C04326, Eucgr.C04340, Eucgr.C04343, Eucgr.C04352, Eucgr.C04368, Eucgr.C04369, Eucgr.C04370, Eucgr.C04374, Eucgr.C04379, Eucgr.C04385, Eucgr.C04396, Eucgr.D00012, Eucgr.D00030, Eucgr.D00076, Eucgr.D00084, Eucgr.D00103, Eucgr.D00105, Eucgr.D00109, Eucgr.D00176, Eucgr.D00218, Eucgr.D00230, Eucgr.D00250, Eucgr.D00261,
Eucgr.D00271, Eucgr.D00273, Eucgr.D00278, Eucgr.D00291, Eucgr.D00299, Eucgr.D00301, Eucgr.D00326, Eucgr.D00345, Eucgr.D00361, Eucgr.D00366, Eucgr.D00385, Eucgr.D00386, Eucgr.D00403, Eucgr.D00407, Eucgr.D00428, Eucgr.D00438, Eucgr.D00447, Eucgr.D00454, Eucgr.D00464, Eucgr.D00465, Eucgr.D00466, Eucgr.D00475, Eucgr.D00486, Eucgr.D00503, Eucgr.D00536,
Eucgr.D00571, Eucgr.D00588, Eucgr.D00591, Eucgr.D00592, Eucgr.D00593, Eucgr.D00597, Eucgr.D00598, Eucgr.D00611, Eucgr.D00613, Eucgr.D00616, Eucgr.D00620, Eucgr.D00621, Eucgr.D00664, Eucgr.D00668, Eucgr.D00678, Eucgr.D00707, Eucgr.D00712, Eucgr.D00729, Eucgr.D00755, Eucgr.D00761, Eucgr.D00772, Eucgr.D00784, Eucgr.D00794, Eucgr.D00809, Eucgr.D00816,
Eucgr.D00821, Eucgr.D00851, Eucgr.D00865, Eucgr.D00879, Eucgr.D00927, Eucgr.D00945, Eucgr.D00969, Eucgr.D00971, Eucgr.D00978, Eucgr.D00982, Eucgr.D00998, Eucgr.D01004, Eucgr.D01074, Eucgr.D01078, Eucgr.D01084, Eucgr.D01094, Eucgr.D01124, Eucgr.D01125, Eucgr.D01129, Eucgr.D01138, Eucgr.D01187, Eucgr.D01202, Eucgr.D01203, Eucgr.D01245, Eucgr.D01270,
Eucgr.D01271, Eucgr.D01301, Eucgr.D01308, Eucgr.D01346, Eucgr.D01354, Eucgr.D01355, Eucgr.D01358, Eucgr.D01359, Eucgr.D01373, Eucgr.D01382, Eucgr.D01392, Eucgr.D01405, Eucgr.D01411, Eucgr.D01413, Eucgr.D01415, Eucgr.D01416, Eucgr.D01422, Eucgr.D01432, Eucgr.D01439, Eucgr.D01468, Eucgr.D01499, Eucgr.D01503, Eucgr.D01507, Eucgr.D01508, Eucgr.D01511,
Eucgr.D01512, Eucgr.D01529, Eucgr.D01582, Eucgr.D01586, Eucgr.D01651, Eucgr.D01660, Eucgr.D01673, Eucgr.D01685, Eucgr.D01689, Eucgr.D01713, Eucgr.D01744, Eucgr.D01770, Eucgr.D01775, Eucgr.D01793, Eucgr.D01812, Eucgr.D01822, Eucgr.D01835, Eucgr.D01871, Eucgr.D01873, Eucgr.D01874, Eucgr.D01894, Eucgr.D01895, Eucgr.D01900, Eucgr.D01916, Eucgr.D01917,
Eucgr.D01931, Eucgr.D01935, Eucgr.D01973, Eucgr.D01974, Eucgr.D01979, Eucgr.D01984, Eucgr.D02015, Eucgr.D02046, Eucgr.D02071, Eucgr.D02081, Eucgr.D02084, Eucgr.D02085, Eucgr.D02086, Eucgr.D02097, Eucgr.D02103, Eucgr.D02107, Eucgr.D02118, Eucgr.D02124, Eucgr.D02126, Eucgr.D02128, Eucgr.D02129, Eucgr.D02136, Eucgr.D02141, Eucgr.D02142, Eucgr.D02154,
Eucgr.D02155, Eucgr.D02168, Eucgr.D02170, Eucgr.D02171, Eucgr.D02173, Eucgr.D02183, Eucgr.D02185, Eucgr.D02192, Eucgr.D02203, Eucgr.D02218, Eucgr.D02219, Eucgr.D02220, Eucgr.D02221, Eucgr.D02225, Eucgr.D02252, Eucgr.D02270, Eucgr.D02288, Eucgr.D02291, Eucgr.D02295, Eucgr.D02297, Eucgr.D02301, Eucgr.D02314, Eucgr.D02320, Eucgr.D02321, Eucgr.D02323,
Eucgr.D02333, Eucgr.D02351, Eucgr.D02363, Eucgr.D02366, Eucgr.D02373, Eucgr.D02387, Eucgr.D02394, Eucgr.D02398, Eucgr.D02403, Eucgr.D02435, Eucgr.D02446, Eucgr.D02466, Eucgr.D02467, Eucgr.D02477, Eucgr.D02484, Eucgr.D02486, Eucgr.D02491, Eucgr.D02497, Eucgr.D02512, Eucgr.D02541, Eucgr.D02547, Eucgr.D02556, Eucgr.D02572, Eucgr.D02573, Eucgr.D02582,
Eucgr.D02584, Eucgr.D02603, Eucgr.D02604, Eucgr.D02607, Eucgr.D02617, Eucgr.D02619, Eucgr.D02621, Eucgr.D02628, Eucgr.D02631, Eucgr.D02664, Eucgr.E00006, Eucgr.E00042, Eucgr.E00050, Eucgr.E00064, Eucgr.E00067, Eucgr.E00109, Eucgr.E00165, Eucgr.E00182, Eucgr.E00188, Eucgr.E00201, Eucgr.E00220, Eucgr.E00225, Eucgr.E00268, Eucgr.E00269, Eucgr.E00277,
Eucgr.E00284, Eucgr.E00315, Eucgr.E00333, Eucgr.E00335, Eucgr.E00336, Eucgr.E00341, Eucgr.E00342, Eucgr.E00369, Eucgr.E00372, Eucgr.E00385, Eucgr.E00400, Eucgr.E00402, Eucgr.E00432, Eucgr.E00487, Eucgr.E00500, Eucgr.E00504, Eucgr.E00505, Eucgr.E00512, Eucgr.E00594, Eucgr.E00626, Eucgr.E00636, Eucgr.E00638, Eucgr.E00646, Eucgr.E00659, Eucgr.E00690,
Eucgr.E00702, Eucgr.E00708, Eucgr.E00783, Eucgr.E00819, Eucgr.E00828, Eucgr.E00841, Eucgr.E00847, Eucgr.E00858, Eucgr.E00859, Eucgr.E00874, Eucgr.E00876, Eucgr.E00921, Eucgr.E00949, Eucgr.E00962, Eucgr.E00980, Eucgr.E00996, Eucgr.E01029, Eucgr.E01035, Eucgr.E01080, Eucgr.E01082, Eucgr.E01098, Eucgr.E01127, Eucgr.E01138, Eucgr.E01141, Eucgr.E01169,
Eucgr.E01199, Eucgr.E01211, Eucgr.E01212, Eucgr.E01219, Eucgr.E01228, Eucgr.E01262, Eucgr.E01283, Eucgr.E01328, Eucgr.E01352, Eucgr.E01371, Eucgr.E01376, Eucgr.E01379, Eucgr.E01396, Eucgr.E01414, Eucgr.E01417, Eucgr.E01423, Eucgr.E01426, Eucgr.E01474, Eucgr.E01491, Eucgr.E01497, Eucgr.E01546, Eucgr.E01551, Eucgr.E01578, Eucgr.E01588, Eucgr.E01592,
Eucgr.E01598, Eucgr.E01600, Eucgr.E01654, Eucgr.E01660, Eucgr.E01729, Eucgr.E01740, Eucgr.E01772, Eucgr.E01791, Eucgr.E01863, Eucgr.E01874, Eucgr.E01909, Eucgr.E01944, Eucgr.E01948, Eucgr.E01964, Eucgr.E01981, Eucgr.E02016, Eucgr.E02022, Eucgr.E02054, Eucgr.E02056, Eucgr.E02058, Eucgr.E02080, Eucgr.E02129, Eucgr.E02194, Eucgr.E02224, Eucgr.E02232,
Eucgr.E02329, Eucgr.E02333, Eucgr.E02361, Eucgr.E02364, Eucgr.E02371, Eucgr.E02372, Eucgr.E02382, Eucgr.E02392, Eucgr.E02406, Eucgr.E02431, Eucgr.E02465, Eucgr.E02467, Eucgr.E02475, Eucgr.E02482, Eucgr.E02513, Eucgr.E02598, Eucgr.E02653, Eucgr.E02654, Eucgr.E02661, Eucgr.E02711, Eucgr.E02747, Eucgr.E02754, Eucgr.E02755, Eucgr.E02765, Eucgr.E02766,
Eucgr.E02784, Eucgr.E02860, Eucgr.E02869, Eucgr.E02954, Eucgr.E02955, Eucgr.E03024, Eucgr.E03058, Eucgr.E03079, Eucgr.E03102, Eucgr.E03114, Eucgr.E03150, Eucgr.E03178, Eucgr.E03208, Eucgr.E03228, Eucgr.E03231, Eucgr.E03248, Eucgr.E03272, Eucgr.E03273, Eucgr.E03292, Eucgr.E03335, Eucgr.E03353, Eucgr.E03356, Eucgr.E03386, Eucgr.E03424, Eucgr.E03431,
Eucgr.E03444, Eucgr.E03462, Eucgr.E03474, Eucgr.E03494, Eucgr.E03515, Eucgr.E03557, Eucgr.E03582, Eucgr.E03591, Eucgr.E03606, Eucgr.E03658, Eucgr.E03821, Eucgr.E03830, Eucgr.E03832, Eucgr.E03846, Eucgr.E03848, Eucgr.E03860, Eucgr.E03874, Eucgr.E03895, Eucgr.E03921, Eucgr.E03929, Eucgr.E03948, Eucgr.E03952, Eucgr.E03963, Eucgr.E03969, Eucgr.E03976,
Eucgr.E04005, Eucgr.E04014, Eucgr.E04048, Eucgr.E04055, Eucgr.E04056, Eucgr.E04057, Eucgr.E04098, Eucgr.E04157, Eucgr.E04159, Eucgr.E04172, Eucgr.E04205, Eucgr.E04225, Eucgr.E04238, Eucgr.E04268, Eucgr.E04300, Eucgr.E04306, Eucgr.E04313, Eucgr.E04314, Eucgr.E04333, Eucgr.E04344, Eucgr.F00007, Eucgr.F00027, Eucgr.F00049, Eucgr.F00051, Eucgr.F00066,
Eucgr.F00077, Eucgr.F00083, Eucgr.F00088, Eucgr.F00099, Eucgr.F00110, Eucgr.F00141, Eucgr.F00157, Eucgr.F00159, Eucgr.F00184, Eucgr.F00186, Eucgr.F00209, Eucgr.F00211, Eucgr.F00222, Eucgr.F00240, Eucgr.F00322, Eucgr.F00361, Eucgr.F00377, Eucgr.F00380, Eucgr.F00403, Eucgr.F00414, Eucgr.F00418, Eucgr.F00425, Eucgr.F00431, Eucgr.F00456, Eucgr.F00461,
Eucgr.F00463, Eucgr.F00465, Eucgr.F00484, Eucgr.F00494, Eucgr.F00498, Eucgr.F00507, Eucgr.F00516, Eucgr.F00557, Eucgr.F00570, Eucgr.F00575, Eucgr.F00587, Eucgr.F00616, Eucgr.F00620, Eucgr.F00624, Eucgr.F00625, Eucgr.F00626, Eucgr.F00634, Eucgr.F00639, Eucgr.F00645, Eucgr.F00651, Eucgr.F00654, Eucgr.F00657, Eucgr.F00665, Eucgr.F00691, Eucgr.F00693,
Eucgr.F00699, Eucgr.F00700, Eucgr.F00701, Eucgr.F00704, Eucgr.F00706, Eucgr.F00709, Eucgr.F00736, Eucgr.F00750, Eucgr.F00754, Eucgr.F00755, Eucgr.F00763, Eucgr.F00767, Eucgr.F00783, Eucgr.F00829, Eucgr.F00840, Eucgr.F00845, Eucgr.F00875, Eucgr.F00878, Eucgr.F00927, Eucgr.F00930, Eucgr.F00960, Eucgr.F00968, Eucgr.F00969, Eucgr.F00972, Eucgr.F01019,
Eucgr.F01030, Eucgr.F01041, Eucgr.F01042, Eucgr.F01071, Eucgr.F01097, Eucgr.F01100, Eucgr.F01103, Eucgr.F01114, Eucgr.F01118, Eucgr.F01135, Eucgr.F01136, Eucgr.F01139, Eucgr.F01142, Eucgr.F01156, Eucgr.F01162, Eucgr.F01228, Eucgr.F01230, Eucgr.F01238, Eucgr.F01239, Eucgr.F01246, Eucgr.F01247, Eucgr.F01250, Eucgr.F01254, Eucgr.F01291, Eucgr.F01319,
Eucgr.F01360, Eucgr.F01371, Eucgr.F01403, Eucgr.F01404, Eucgr.F01435, Eucgr.F01448, Eucgr.F01470, Eucgr.F01481, Eucgr.F01503, Eucgr.F01520, Eucgr.F01536, Eucgr.F01549, Eucgr.F01569, Eucgr.F01572, Eucgr.F01594, Eucgr.F01595, Eucgr.F01620, Eucgr.F01624, Eucgr.F01632, Eucgr.F01634, Eucgr.F01639, Eucgr.F01641, Eucgr.F01651, Eucgr.F01655, Eucgr.F01656,
Eucgr.F01659, Eucgr.F01712, Eucgr.F01714, Eucgr.F01737, Eucgr.F01756, Eucgr.F01788, Eucgr.F01813, Eucgr.F01815, Eucgr.F01821, Eucgr.F01825, Eucgr.F01827, Eucgr.F01847, Eucgr.F01862, Eucgr.F01875, Eucgr.F01876, Eucgr.F01892, Eucgr.F01895, Eucgr.F01910, Eucgr.F01952, Eucgr.F01963, Eucgr.F01971, Eucgr.F01974, Eucgr.F02000, Eucgr.F02016, Eucgr.F02029,
Eucgr.F02035, Eucgr.F02046, Eucgr.F02053, Eucgr.F02061, Eucgr.F02067, Eucgr.F02082, Eucgr.F02091, Eucgr.F02096, Eucgr.F02137, Eucgr.F02139, Eucgr.F02141, Eucgr.F02157, Eucgr.F02166, Eucgr.F02193, Eucgr.F02221, Eucgr.F02223, Eucgr.F02225, Eucgr.F02235, Eucgr.F02243, Eucgr.F02246, Eucgr.F02253, Eucgr.F02256, Eucgr.F02285, Eucgr.F02299, Eucgr.F02300,
Eucgr.F02301, Eucgr.F02311, Eucgr.F02320, Eucgr.F02324, Eucgr.F02341, Eucgr.F02357, Eucgr.F02402, Eucgr.F02405, Eucgr.F02436, Eucgr.F02457, Eucgr.F02463, Eucgr.F02468, Eucgr.F02471, Eucgr.F02472, Eucgr.F02475, Eucgr.F02477, Eucgr.F02484, Eucgr.F02488, Eucgr.F02492, Eucgr.F02504, Eucgr.F02506, Eucgr.F02571, Eucgr.F02575, Eucgr.F02598, Eucgr.F02605,
Eucgr.F02630, Eucgr.F02634, Eucgr.F02639, Eucgr.F02656, Eucgr.F02662, Eucgr.F02667, Eucgr.F02669, Eucgr.F02703, Eucgr.F02704, Eucgr.F02717, Eucgr.F02719, Eucgr.F02746, Eucgr.F02756, Eucgr.F02771, Eucgr.F02772, Eucgr.F02790, Eucgr.F02797, Eucgr.F02799, Eucgr.F02804, Eucgr.F02819, Eucgr.F02825, Eucgr.F02828, Eucgr.F02841, Eucgr.F02864, Eucgr.F02872,
Eucgr.F02874, Eucgr.F02878, Eucgr.F02884, Eucgr.F02918, Eucgr.F02923, Eucgr.F02926, Eucgr.F02933, Eucgr.F02938, Eucgr.F02941, Eucgr.F02947, Eucgr.F02968, Eucgr.F02988, Eucgr.F02990, Eucgr.F02993, Eucgr.F03008, Eucgr.F03009, Eucgr.F03012, Eucgr.F03043, Eucgr.F03047, Eucgr.F03075, Eucgr.F03097, Eucgr.F03099, Eucgr.F03116, Eucgr.F03120, Eucgr.F03122,
Eucgr.F03131, Eucgr.F03135, Eucgr.F03138, Eucgr.F03143, Eucgr.F03155, Eucgr.F03161, Eucgr.F03163, Eucgr.F03170, Eucgr.F03181, Eucgr.F03190, Eucgr.F03200, Eucgr.F03204, Eucgr.F03221, Eucgr.F03240, Eucgr.F03242, Eucgr.F03249, Eucgr.F03261, Eucgr.F03276, Eucgr.F03281, Eucgr.F03282, Eucgr.F03324, Eucgr.F03329, Eucgr.F03332, Eucgr.F03338, Eucgr.F03345,
Eucgr.F03353, Eucgr.F03355, Eucgr.F03357, Eucgr.F03365, Eucgr.F03386, Eucgr.F03390, Eucgr.F03414, Eucgr.F03418, Eucgr.F03426, Eucgr.F03438, Eucgr.F03444, Eucgr.F03458, Eucgr.F03460, Eucgr.F03478, Eucgr.F03486, Eucgr.F03491, Eucgr.F03495, Eucgr.F03504, Eucgr.F03507, Eucgr.F03510, Eucgr.F03516, Eucgr.F03523, Eucgr.F03546, Eucgr.F03566, Eucgr.F03607,
Eucgr.F03612, Eucgr.F03613, Eucgr.F03623, Eucgr.F03635, Eucgr.F03637, Eucgr.F03639, Eucgr.F03641, Eucgr.F03652, Eucgr.F03674, Eucgr.F03680, Eucgr.F03729, Eucgr.F03737, Eucgr.F03738, Eucgr.F03739, Eucgr.F03766, Eucgr.F03790, Eucgr.F03793, Eucgr.F03806, Eucgr.F03808, Eucgr.F03813, Eucgr.F03840, Eucgr.F03842, Eucgr.F03843, Eucgr.F03861, Eucgr.F03892,
Eucgr.F03896, Eucgr.F03907, Eucgr.F03911, Eucgr.F03922, Eucgr.F03933, Eucgr.F03947, Eucgr.F03950, Eucgr.F03951, Eucgr.F03953, Eucgr.F03959, Eucgr.F03987, Eucgr.F04013, Eucgr.F04020, Eucgr.F04023, Eucgr.F04030, Eucgr.F04053, Eucgr.F04068, Eucgr.F04075, Eucgr.F04082, Eucgr.F04084, Eucgr.F04086, Eucgr.F04095, Eucgr.F04114, Eucgr.F04154, Eucgr.F04157,
Eucgr.F04158, Eucgr.F04164, Eucgr.F04168, Eucgr.F04202, Eucgr.F04205, Eucgr.F04210, Eucgr.F04219, Eucgr.F04221, Eucgr.F04242, Eucgr.F04253, Eucgr.F04274, Eucgr.F04275, Eucgr.F04287, Eucgr.F04312, Eucgr.F04325, Eucgr.F04327, Eucgr.F04331, Eucgr.F04357, Eucgr.F04358, Eucgr.F04377, Eucgr.F04384, Eucgr.F04386, Eucgr.F04390, Eucgr.F04395, Eucgr.F04396

Regulon: Eucgr.K03144 targets
